Pathway: Flagellar assembly - Streptomyces graminofaciens
KEGG pathway sgrf02040
Organism: Streptomyces graminofaciens (Prokaryotes > Bacteria > Actinomycetota > Streptomyces)
Derived from the reference map by orthology, which does not show that the pathway is active here.
Class: Cellular Processes > Cell motility

[Genes]
SGFS_036530: RNA polymerase sigma factor SigA [K03086]
SGFS_039280: RNA polymerase sigma factor [K02405]
SGFS_078500: RNA polymerase sigma factor [K03086]

[Related pathways]
Bacterial secretion system
